Oxysterols derived from cholesterol (part 2 of 2)
Equus caballus pathway, WikiPathways WP4545
This pathway was inferred from Homo sapiens pathway WP4545.gpml (WP4545_r128535) with a 88.0% conversion rate.
Classified as: cerebrotendinous xanthomatosis; CD4-positive helper T cell; familial hypercholanemia pathway; cerebrotendinous xanthomatosis pathway; alpha-methylacyl-CoA racemase deficiency; classic metabolic pathway; Niemann-Pick disease type B; sterol regulatory element-binding protein signaling pathway; Niemann-Pick disease; congenital bile acid synthesis defect 6; Niemann-Pick disease type C1; D-bifunctional protein deficiency; cholesterol metabolic pathway; Niemann-Pick disease type A; congenital bile acid synthesis defect

- DHCR7: "ChEH is a dimer of 7-dehydrocholesterol reductase (DHCR7) and 3β-hydroxysteroid-Δ8-Δ7-isomerase (D8D7I)"
- DHCR7: the 3beta-hydroxysteroid delta7 reductase (DHCR7), which is the regulatory subunit. [https://en.wikipedia.org/wiki/Cholesterol-5,6-oxide_hydrolase]
- 7α(25S)26- Dihydroxycholesterol: aka 7α,(25S)26-dihydroxycholesterol
- DBP: D-biofinctional protein; aka MFE2, HSD17B4
- 3α,7α,12α−Trihydroxy-5β-cholestan -(25R)26-oic acid: AKA (25R)-3alpha,7alpha,12alpha-trihydroxy-5beta-cholestan-26-oic acid
- D8D7I: "ChEH is a dimer of 7-dehydrocholesterol reductase (DHCR7) and 3β-hydroxysteroid-Δ8-Δ7-isomerase (D8D7I)"
- D8D7I: also known as the emopamyl binding protein (EBP), which is the catalytic subunit [https://en.wikipedia.org/wiki/Cholesterol-5,6-oxide_hydrolase]
- Dendrogenin A: AKA Dendrogenin A
- BAAT: amino acid N-acyl transferase
- GPR183: AKA G protein-coupled receptor EBI2 (GPR183)
- SLC45A2: alpha-methylacyl-CoA racemase
- SLC45A2: broadly expressed [PMID:24309898, 25409824(mouse)]
- 5β-Cholestane- 3α,7α,12α,(25R)26- tetrol: aka (25R)-5beta-cholestane-3alpha,7alpha,12alpha,26-tetrol
- 7α,25-Dihydroxycholest -4-en-3-one: aka 7α,25-dihydroxycholest-4-en-3-one
- CYP3A94 (CYP3A97): Alternative protein to CH25H for hydroxylation
- ESR1: Expressed in vascular cells.
- 7α-Hydroxy-3-oxocholest -4-en-(25S)26-oyl-CoA: aka 7α-Hydroxy-3-oxocholest-4-en-(25S)26-oyl-CoA
- 24S-hydroxycholesterol: AKA 24S-hydroxycholesterol
- 24S-hydroxycholesterol: Can corss the Blood-Brain-Barrier (to remove cholesterol from brain tissue) [PMID:8790411; 9717719]
- 7α-Hydroxy-3-oxocholest-4-en -(25R)26-oyl-CoA: aka 7α-Hydroxy-3-oxocholest-4-en-(25R)26-oyl-CoA
- 7α,12α,(25R)26- Trihydroxy-5β- cholestan-3-one: aka 7α,12α,(25R)26-TriHydroxy-5β-cholestan-3-one
- LBP: L-bifunctional protein, aka MFP1, enoyl-CoA hydratase and 3-hydroxacyl CoA dehydrogenase EHHADH).
- 3β,7α-Dihydroxycholest -5-en-(25R)26-oic acid: Aka 3β,7α-dihydroxycholest-5-en-(25R)26-oic acid
- 7α,25-Dihydroxycholesterol: aka 7α,25-dihydroxycholesterol
- 7α,25-Dihydroxycholesterol: "the most potent EBI2 agonist 7α,25-dihydroxycholesterol (7α,25-diHC))" [PMID:31698146]
- RORC: AKA RAR-related orphan receptor gamma (RORγt); consists of 2 isoforms: RORγ and RORγt. This nuclear receptor is required for generating IL-17-producing CD4(+) Th17 T cells.
- RORC: "RORγt (also known as RORγ2) – produced from an mRNA identical to that of RORγ, except that the two 5'-most exons are replaced by an alternative exon, located downstream in the gene. This causes a different, shorter N-terminus." [https://en.wikipedia.org/wiki/RAR-related_orphan_receptor_gamma]
- 7α−Hydroxycholest -4-en-3-one: aka 7α-hydroxycholest-4-en-3-one
- ACOT: acyl-CoA thioesterase are a group of enzymes
- SLC27A2: very-long chain acyl-CoA synthetase
- SLC27A2: expressed mostly in liver and kidney, and present in ER and peroxisome [PMID:24309898, 25409824(mouse)]
- 5α,6α-Epoxycholesterol: AKA 5,6α-epoxycholesterol
- Cholestane-3β, 5α,6β-triol: AKA cholestane-3β,5α,6β-triol
- Cholestane-3β, 5α,6β-triol: "Biomarker for NPC1; elevated levels of cholestane-3β,5α,6β-triol in plasma from NPC1 patients." [PMID: 21048217].
- 7β-Hydroxycholesterol: AKA 7β-hydroxycholesterol (7β-HC)
- 7α-Hydroxycholesterol: AKA 7α-hydroxycholesterol (7α-HC)
- 25-Hydroxycholesterol: AKA 25-Hydroxycholesterol
- 25-Hydroxycholesterol: Produced by macrophages [PMID: 19805370, 19502589, 23273843], in vivo [PMID: 25104388].
- 7α,25-Dihydroxycholesterol: AKA 7α,25-Dihydroxycholesterol
- 7α,25-Dihydroxycholesterol: Involved in immune response (agonist of G-protein-coupled receptor EBI2 (AKA GPR183)) [PMID: 21796212, 21796211].
- (25R)26-Hydroxycholesterol: "AKA (25R)26-hydroxycholesterol; Named with systematic nomenclature, where hydroxylation at the terminal side chain of cholesterol is on C-26 leading to 26-hydroxycholesterol (26-HC) which may have 25R or 25S stereochemistry [26]. Unless stated otherwise 25R stereochemistry is assumed. In much of the literature (25R)26-HC is referred to 27-hydroxycholesterol (27-HC), presumably the 25R isomer." [PMID:22366074]
- (25R)26-Hydroxycholesterol: "26-HC, 25R-stereochemistry is assumed unless indicated otherwise, also called 27-hydroxycholesterol" [PMID:31698146]
- 7α,(25R)26-Dihydroxycholesterol: AKA 7α,26-dihydroxycholesterol; 7-alpha, (25R)26-diHC
- CYP7A1: cholesterol 7 alpha-hydroxylase, the rate-limiting enzyme in bile acid biosynthesis.
- CYP7A1: "the transcript of which is almost exclusively expressed in liver" [PMID:31698146]
- CH25H: AKA cholesterol 25-hydroxylase
- CYP46A1: Responsible for cholesterol homeostasis in brain [PMID:8790411]. Expressed mainly in Brain, however also small quantities in testis and ovary [PMID:24309898,25409824(mouse)].
- EPHX2: AKA cholesterol epoxide hydrolase (ChEH); EC: 3.3.2.11
- EPHX2: "ChEH is a dimer of 7-dehydrocholesterol reductase (DHCR7) and 3β-hydroxysteroid-Δ8-Δ7-isomerase (D8D7I)"
- IL17B: "IL-17 familiy is essential in host defense and may play key pathogenic roles in autoimmune diseases." [PMID: 25092323]
- IL17C: "IL-17 familiy is essential in host defense and may play key pathogenic roles in autoimmune diseases." [PMID: 25092323]
- IL-17D: "IL-17 familiy is essential in host defense and may play key pathogenic roles in autoimmune diseases." [PMID: 25092323]
- IL25: "IL-17 familiy is essential in host defense and may play key pathogenic roles in autoimmune diseases." [PMID: 25092323]
- IL17F: "IL-17 familiy is essential in host defense and may play key pathogenic roles in autoimmune diseases." [PMID: 25092323]
- ESR2: Expressed in vascular cells.
- 7α−Hydroxycholest -4-en-3-one: "7α−HCO is a ligand to the pregnane X receptor (PXR), a member of the nuclear receptor superfamily" [PMID:31698146]
- 7α(25S)26-Dihydroxycholest -4-en-3-one: aka 7α,(25S)26-dihydroxycholest-4-en-3-one
- 7α,12α−Dihydroxy-5β-cholestan -3-one: aka 7alpha,12alpha-dihydroxy-5beta-cholestan-3-one
- 5β-Cholestane-3α,7α,12α−triol: aka 5beta-cholestane-3alpha,7alpha,12alpha-triol ; trihydroxycoprostane
- 3β-Hydroxycholest -5-en-(25R)-26-oic acid: "AKA (25R)-3beta-hydroxycholest-5-en-26-oic acid; 3β-HC-5-en-(25R)26-oic acid
- 3β-Hydroxycholest -5-en-(25R)-26-oic acid: "Pathway starting from this metabolite to 3β,7alpha-HCA is considered the acidic or alternative PW of bile acid biosynthesis" [PMID:31698146,12543708]
- 7α,(25R)26−Dihydroxycholest -4-en-3-one: aka (25R)-7alpha,26-dihydroxycholest-4-en-3-one
- 7α-Hydroxy-3- oxocholest-4-en- (25R)26-oic acid: aka 7-Hydroxy-3-oxocholest-4-en-(25R)26-oic acid
- 7α, 12α,(25R)26− Trihydroxycholest -4-en-3-one: aka 7alpha,12alpha,(25R)26-trihydroxycholest-4-en-3-one
- 7α,12α-Dihydroxy -3-oxocholest-4-en- (25R)26-oic acid: aka 7-alpha,12-alpha-diHydroxy-3-oxocholest-4-en-(25R)26-oic acid (not available in Wikidata)
- 7α,12α-Dihydroxy-3-oxo-5β- cholestan-(25R)26-oic acid: aka 7α,12α-diHydroxy-3-oxo-5β-cholestan-(25R)26-oic acid
- 7α,12α,25-Trihydroxycholest -4-en-3-one: aka 7α,12α,25-Trihydroxycholest-4-en-3-one
- 7α,25-Dihydroxycholest -4-en-3-one: aka 7α,25-Dihydroxycholest-4-en-3-one, 7a,25-diHCO.
- 7α,25-Dihydroxy-3-oxocholest -4-en-26-oic acid: aka 7a,25-Dihydroxy-3-oxocholest-4-en-26-oic acid; 7alpha,25-diH,3O-CA
- 7α,25-Dihydroxy-3-oxocholest -4-en-26-oic acid: Found in human plasma and cerebrospinal fluid (CSF) [PMID:29960034]; reduced levels found in Alzheimers disease.
- 7α,12α-Dihydroxy-3-oxochol-4-en-24-oic: aka 7a,12a-Dihydroxy-3-oxochol-4-en-24-oic acid
- 7α,12α,25-Trihydroxycholest -4-en-3,24-dione: aka 7α,12α,25-Trihydroxycholest-4-en-3,24-dione
- 7α,12α,24,25-Tetrahydroxycholest -4-en-3-one: aka 7α,12α,24,25-Tetrahydroxycholest-4-en-3-one
- 7α,24S-Dihydroxycholest -4-en-3-one: aka 7α,24S-Dihydroxycholest-4-en-3-one
- CYP39A1: Mostly expressed in liver, also in brain [PMID:24309898,25409824 (mouse)]
- 7α,24S-Dihydroxy-3-oxocholest -4-en-(25R)26-oic acid: aka 7α,24S-Dihydroxy-3-oxocholest-4-en-26-oic acid
- 7α,24S-Dihydroxy-3-oxocholest -4-en-(25R)26-oic acid: Identified in human plasma [PMID:29960034] and CSF [PMID:30578919,29960034]
- 7α,24S-Dihydroxycholesterol,: aka 7α,24S-Dihydroxycholesterol,
- 7α,24S-Dihydroxycholesterol,: Found in human plasma [PMID:31009661]
- AKR1C4: Reduction and oxidation (presumably by AKR1D1 and AKR1C4) may precede before or after 24-hydroxylation.
- 24S-Hydroxycholesterol: AKA (24S)-hydroxycholesterol
- 24S-Hydroxycholesterol: Can corss the Blood-Brain-Barrier (to remove cholesterol from brain tissue) [PMID:8790411; 9717719]
- 7α-Hydroxy-3-oxocholest -4-en-(25R)26-oic acid: aka 7-Hydroxy-3-oxocholest-4-en-(25R)26-oic acid
- ACOT2: "originally thought to be in peroxisome [PMID:10944470)], later found to be mitochondrial [PMID:16940157]" [https://www.uniprot.org/uniprot/P49753]
- ACOT4: "Compared to mouse peroxisomal succinyl-coenzyme A thioesterase/ACOT4, the human enzyme has a broad substrate specificity overlapping the activity of three mouse acyl-coenzyme A thioesterases, providing an explanation for the unexpectedly low number of acyl-coenzyme A thioesterase genes in the human genome [PMID:16940157]" [https://www.uniprot.org/uniprot/Q8N9L9]
- ACOT7L: "Could be the product of a pseudogene. The peptide used to produce antibodies against ACOT7L matches at 85% with ACOT7 and the antibodies may not be specific to ACOT7L." [https://www.uniprot.org/uniprot/Q6ZUV0]
Literature for components:
- BA-delta5-3beta,7beta-diol 7betaGlcNAc: PMID 33246156
- 3beta-Sulfooxy-7beta-N-acetylglucosaminyl chol-5-en-24-oic acid: PMID 33246156
- ZBTB45: PMID 24309898
- DHCR7: PMID 20615952
- HSD3B7: PMID 31698146
- D8D7I: PMID 20615952
- Dendrogenin A: PMID 23673625
- SLC45A2: PMID 24309898
- CYP3A94 (CYP3A97): PMID 31698146, 21576599
- 3β,7α-Dihydroxycholest -5-en-(25R)26-oic acid: PMID 31698146
- 7α,25-Dihydroxycholesterol: PMID 30471425
- RORC: PMID 10602018
- 7α−Hydroxycholest -4-en-3-one: PMID 31698146
- SLC27A2: PMID 24309898
- 25-Hydroxycholesterol: PMID 19805370, 19502589, 25104388, 23273843
- 7α,25-Dihydroxycholesterol: PMID 21796212, 21796211
- (25R)26-Hydroxycholesterol: PMID 31698146, 22366074
- CYP27A1: PMID 9660774, 12077124, 31698146
- CYP27A1: PMID 9660774, 12077124
- CYP7A1: PMID 31698146
- CYP7B1: PMID 31698146
- CH25H: PMID 31698146
- CYP46A1: PMID 24309898
- EPHX2: PMID 23673625
- 3β-Hydroxycholest -5-en-(25R)-26-oic acid: PMID 31698146, 12543708
- 7α,(25R)26−Dihydroxycholest -4-en-3-one: PMID 31698146
- 7α-Hydroxy-3- oxocholest-4-en- (25R)26-oic acid: PMID 31698146
- 7α, 12α,(25R)26− Trihydroxycholest -4-en-3-one: PMID 31698146
- 7α,12α-Dihydroxy -3-oxocholest-4-en- (25R)26-oic acid: PMID 31698146
- 7α,25-Dihydroxy-3-oxocholest -4-en-26-oic acid: PMID 29960034
- CYP39A1: PMID 24309898
- 7α,24S-Dihydroxy-3-oxocholest -4-en-(25R)26-oic acid: PMID 30578919, 29960034
- 7α,24S-Dihydroxycholesterol,: PMID 31009661
- 7α-Hydroxy-3-oxocholest -4-en-(25R)26-oic acid: PMID 31698146
- ACOT2: PMID 10944470, 16940157
- ACOT4: PMID 16940157
References:
- Toll A et al. (1994) 7 alpha hydroxylation of 25-hydroxycholesterol in liver microsomes. Evidence that the enzyme involved is different from cholesterol 7 alpha-hydroxylase. Eur J Biochem. PMID 7925343
- Radhakrishnan A et al. (2007) Sterol-regulated transport of SREBPs from endoplasmic reticulum to Golgi: oxysterols block transport by binding to Insig. Proc Natl Acad Sci U S A. PMID 17428920
- Björkhem I et al. (1998) Cholesterol homeostasis in human brain: turnover of 24S-hydroxycholesterol and evidence for a cerebral origin of most of this oxysterol in the circulation. J Lipid Res. PMID 9717719
- Bauman DR et al. (2009) 25-Hydroxycholesterol secreted by macrophages in response to Toll-like receptor activation suppresses immunoglobulin A production. Proc Natl Acad Sci U S A. PMID 19805370
- Jones JM et al. (2000) Identification of PTE2, a human peroxisomal long-chain acyl-CoA thioesterase. Biochem Biophys Res Commun. PMID 10944470
- Yantsevich AV et al. (2014) Human steroid and oxysterol 7α-hydroxylase CYP7B1: substrate specificity, azole binding and misfolding of clinically relevant mutants. FEBS J. PMID 24491228
- Clayton PT (2011) Disorders of bile acid synthesis. J Inherit Metab Dis. PMID 21229319
- Li-Hawkins J et al. (2000) Expression cloning of an oxysterol 7alpha-hydroxylase selective for 24-hydroxycholesterol. J Biol Chem. PMID 10748047
- Reboldi A et al. . PMID 25104388
- Bodin K et al. (2002) Metabolism of 4 beta -hydroxycholesterol in humans. J Biol Chem. PMID 12077124
- Vaz FM et al. (2017) Bile acid analysis in human disorders of bile acid biosynthesis. Mol Aspects Med. PMID 28322867
- de Medina P et al. (2010) Identification and pharmacological characterization of cholesterol-5,6-epoxide hydrolase as a target for tamoxifen and AEBS ligands. Proc Natl Acad Sci U S A. PMID 20615952
- Ferdinandusse S et al. (2006) Mutations in the gene encoding peroxisomal sterol carrier protein X (SCPx) cause leukencephalopathy with dystonia and motor neuropathy. Am J Hum Genet. PMID 16685654
- Norlin M et al. (2000) 24-hydroxycholesterol is a substrate for hepatic cholesterol 7alpha-hydroxylase (CYP7A). J Lipid Res. PMID 11013305
- Klinke G et al. (2015) LC-MS/MS based assay and reference intervals in children and adolescents for oxysterols elevated in Niemann-Pick diseases. Clin Biochem. PMID 25819840
- Mast N et al. (2003) Broad substrate specificity of human cytochrome P450 46A1 which initiates cholesterol degradation in the brain. Biochemistry. PMID 14640697
- Abdel-Khalik J et al. (2018) Identification of 7α,24-dihydroxy-3-oxocholest-4-en-26-oic and 7α,25-dihydroxy-3-oxocholest-4-en-26-oic acids in human cerebrospinal fluid and plasma. Biochimie. PMID 29960034
- Ferdinandusse S et al. (2000) Mutations in the gene encoding peroxisomal alpha-methylacyl-CoA racemase cause adult-onset sensory motor neuropathy. Nat Genet. PMID 10655068
- Honda A et al. (2011) Cholesterol 25-hydroxylation activity of CYP3A. J Lipid Res. PMID 21576599
- Fakheri RJ et al. (2012) 27-Hydroxycholesterol, does it exist? On the nomenclature and stereochemistry of 26-hydroxylated sterols. Steroids. PMID 22366074
- Mast N et al. (2008) Crystal structures of substrate-bound and substrate-free cytochrome P450 46A1, the principal cholesterol hydroxylase in the brain. Proc Natl Acad Sci U S A. PMID 18621681
- Lehmann JM et al. (1997) Activation of the nuclear receptor LXR by oxysterols defines a new hormone response pathway. J Biol Chem. PMID 9013544
- Porter FD et al. (2010) Cholesterol oxidation products are sensitive and specific blood-based biomarkers for Niemann-Pick C1 disease. Sci Transl Med. PMID 21048217
- Griffiths WJ et al. (2016) Current trends in oxysterol research. Biochem Soc Trans. PMID 27068984
- Griffiths WJ et al. (2019) Concentrations of bile acid precursors in cerebrospinal fluid of Alzheimer's disease patients. Free Radic Biol Med. PMID 30578919
- Rosen H et al. (1998) Markedly reduced bile acid synthesis but maintained levels of cholesterol and vitamin D metabolites in mice with disrupted sterol 27-hydroxylase gene. J Biol Chem. PMID 9614081
- Noshiro M et al. (1990) Molecular cloning and sequence analysis of cDNA encoding human cholesterol 7 alpha-hydroxylase. FEBS Lett. PMID 2384150
- Nelson ER et al. (2013) 27-Hydroxycholesterol links hypercholesterolemia and breast cancer pathophysiology. Science. PMID 24288332
- Griffiths WJ et al. (2019) Metabolism of Non-Enzymatically Derived Oxysterols: Clues from sterol metabolic disorders. Free Radic Biol Med. PMID 31009661
- Lund EG et al. (1999) cDNA cloning of cholesterol 24-hydroxylase, a mediator of cholesterol homeostasis in the brain. Proc Natl Acad Sci U S A. PMID 10377398
- DuSell CD et al. (2008) 27-hydroxycholesterol is an endogenous selective estrogen receptor modulator. Mol Endocrinol. PMID 17872378
- Liu C et al. (2011) Oxysterols direct B-cell migration through EBI2. Nature. PMID 21796211
- Villey I et al. (1999) RORgammaT, a thymus-specific isoform of the orphan nuclear receptor RORgamma / TOR, is up-regulated by signaling through the pre-T cell receptor and binds to the TEA promoter. Eur J Immunol. PMID 10602018
- Ogundare M et al. (2010) Cerebrospinal fluid steroidomics: are bioactive bile acids present in brain? J Biol Chem. PMID 19996111
- Vilarinho S et al. (2016) ACOX2 deficiency: A disorder of bile acid synthesis with transaminase elevation, liver fibrosis, ataxia, and cognitive impairment. Proc Natl Acad Sci U S A. PMID 27647924
- Autio KJ et al. (2014) Role of AMACR (α-methylacyl-CoA racemase) and MFE-1 (peroxisomal multifunctional enzyme-1) in bile acid synthesis in mice. Biochem J. PMID 24735479
- Dussault I et al. (2003) Identification of an endogenous ligand that activates pregnane X receptor-mediated sterol clearance. Proc Natl Acad Sci U S A. PMID 12569201
- Hunt MC et al. . PMID 11673457
- Hunt MC et al. (2012) The emerging role of acyl-CoA thioesterases and acyltransferases in regulating peroxisomal lipid metabolism. Biochim Biophys Acta. PMID 22465940
- Setchell KD et al. (2013) Genetic defects in bile acid conjugation cause fat-soluble vitamin deficiency. Gastroenterology. PMID 23415802
- Griffiths WJ et al. (2020) Oxysterols as lipid mediators: Their biosynthetic genes, enzymes and metabolites. Prostaglandins Other Lipid Mediat. PMID 31698146
- Abdel-Khalik J et al. (2021) Bile acid biosynthesis in Smith-Lemli-Opitz syndrome bypassing cholesterol: Potential importance of pathway intermediates. J Steroid Biochem Mol Biol. PMID 33246156
- Diczfalusy U et al. (2009) Marked upregulation of cholesterol 25-hydroxylase expression by lipopolysaccharide. J Lipid Res. PMID 19502589
- Ferdinandusse S et al. (2006) Mutational spectrum of D-bifunctional protein deficiency and structure-based genotype-phenotype analysis. Am J Hum Genet. PMID 16385454
- de Medina P et al. (2013) Dendrogenin A arises from cholesterol and histamine metabolism and shows cell differentiation and anti-tumour properties. Nat Commun. PMID 23673625
- Shackleton CH (2012) Role of a disordered steroid metabolome in the elucidation of sterol and steroid biosynthesis. Lipids. PMID 21874273
- He S et al. (2017) 27-Hydroxycholesterol, an endogenous selective estrogen receptor modulator. Maturitas. PMID 28923174
- de Medina P et al. (2021) The 5,6-epoxycholesterol metabolic pathway in breast cancer: Emergence of new pharmacological targets. Br J Pharmacol. PMID 32696532
- Björkhem I (2013) Cerebrotendinous xanthomatosis. Curr Opin Lipidol. PMID 23759795
- Jelinek DF et al. (1990) Cloning and regulation of cholesterol 7 alpha-hydroxylase, the rate-limiting enzyme in bile acid biosynthesis. J Biol Chem. PMID 2335522
- Song C et al. (2000) Cholestenoic acid is a naturally occurring ligand for liver X receptor alpha. Endocrinology. PMID 11089551
- Griffiths WJ et al. (2019) Additional pathways of sterol metabolism: Evidence from analysis of Cyp27a1-/- mouse brain and plasma. Biochim Biophys Acta Mol Cell Biol Lipids. PMID 30471425
- Pikuleva IA et al. (1998) Activities of recombinant human cytochrome P450c27 (CYP27) which produce intermediates of alternative bile acid biosynthetic pathways. J Biol Chem. PMID 9660774
- Hannedouche S et al. (2011) Oxysterols direct immune cell migration via EBI2. Nature. PMID 21796212
- Hunt MC et al. (2006) Analysis of the mouse and human acyl-CoA thioesterase (ACOT) gene clusters shows that convergent, functional evolution results in a reduced number of human peroxisomal ACOTs. FASEB J. PMID 16940157
- Cheng JB et al. (2003) Molecular genetics of 3beta-hydroxy-Delta5-C27-steroid oxidoreductase deficiency in 16 patients with loss of bile acid synthesis and liver disease. J Clin Endocrinol Metab. PMID 12679481
- Soroosh P et al. (2014) Oxysterols are agonist ligands of RORγt and drive Th17 cell differentiation. Proc Natl Acad Sci U S A. PMID 25092323
- Russell DW (2003) The enzymes, regulation, and genetics of bile acid synthesis. Annu Rev Biochem. PMID 12543708
- Theofilopoulos S et al. (2014) Cholestenoic acids regulate motor neuron survival via liver X receptors. J Clin Invest. PMID 25271621
- Lütjohann D et al. (1996) Cholesterol homeostasis in human brain: evidence for an age-dependent flux of 24S-hydroxycholesterol from the brain intothe circulation. Proc Natl Acad Sci U S A. PMID 8790411
- Umetani M et al. (2007) 27-Hydroxycholesterol is an endogenous SERM that inhibits the cardiovascular effects of estrogen. Nat Med. PMID 17873880
- Lund EG et al. (1998) cDNA cloning of mouse and human cholesterol 25-hydroxylases, polytopic membrane proteins that synthesize a potent oxysterol regulator of lipid metabolism. J Biol Chem. PMID 9852097
- Wu Z et al. (1999) Structure and functions of human oxysterol 7alpha-hydroxylase cDNAs and gene CYP7B1. J Lipid Res. PMID 10588945
- Fagerberg L et al. (2014) Analysis of the human tissue-specific expression by genome-wide integration of transcriptomics and antibody-based proteomics. Mol Cell Proteomics. PMID 24309898
- Blanc M et al. (2013) The transcription factor STAT-1 couples macrophage synthesis of 25-hydroxycholesterol to the interferon antiviral response. Immunity. PMID 23273843